A KEGG organism pathway
Organism: Geobacillus kaustophilus (Prokaryotes > Bacteria > Bacilli > Geobacillus)
Projected from a reference pathway through KEGG orthologs, so not all of it need apply to this organism.

Genes:
  GK0048: transcription-repair coupling factor [K03723; EC 5.6.2.4]
  GK3085: excinuclease ABC subunit A [K03701]
  GK3086: excinuclease ABC subunit B [K03702]
  GK2675: excinuclease ABC subunit C [K03703]
  GK0275: ATP-dependent DNA helicase [K03657; EC 5.6.2.4]
  GK1383: hypothetical protein [K03657; EC 5.6.2.4]
  polA (GK2730): DNA-directed DNA polymerase I [K02335; EC 2.7.7.7]
  GK0276: DNA ligase (polydeoxyribonucleotide synthase[NAD+]) [K01972; EC 6.5.1.2]

Name of this pathway: Nucleotide excision repair - Geobacillus kaustophilus
KEGG pathway gka03420
Class: Genetic Information Processing > Replication and repair
